# Chromatin organisation > nucleosome remodeling > other chromatin remodeling activities > SSO1653-like group > chromatin remodeling factor (Mot1)

Organism: Acer truncatum
Source: MapMan bin assignment (PLAZA 5.0)

Genes assigned to this bin (1):
- Atru.chr2.1616

Identifier: 12.4.8.2.2
Parent bin: Chromatin organisation > nucleosome remodeling > other chromatin remodeling activities > SSO1653-like group
